2758443.3 (emmamglass/ProbioticsAndWomensHealth): Amino sugar and nucleotide sugar metabolism
Organism: Mixta mediterraneensis
23 reactions and 28 genes.
The model file names no subsystems; reactions are grouped by the subsystem or pathway that their identifiers have in BiGG, VMH, KEGG or MetaCyc, so a group may be only a fragment of its pathway.
Identifiers like pva:Pvag_0909 are KEGG genes, often of other species, which seem to stand in for this genome's matching genes.

reaction | equation | compartment | EC | gene rule | PMID
rxn15005_c: chitobiose N-acetylglucosaminohydrolase | Chitobiose + H2O <=> 2 N-Acetyl-beta-D-glucosamine | cytosol | 3.2.1.52 | pva:Pvag_0909 or abra:BN85314460 or gdj:Gdia_1396 or aak:AA2016_0161 | -
rxn15535_c: Protein-N(pai)-phosphohistidine:sugar N(pai)-phosphotransferase | N-Acetyl-beta-D-glucosamine + Protein N-pros-phosphohistidine <=> N-Acetyl-D-glucosamine 6-phosphate + Protein histidine | cytosol | 2.7.1.69 | pagc:BEE12_12400 or cgx:SB89_12760 | -
rxn01506_c: N-Acetyl-D-glucosamine 6-phosphate 2-epimerase | N-Acetyl-D-glucosamine 6-phosphate <=> N-Acetylmannosamine 6-phosphate | cytosol | 5.1.3.9 | yma:DA391_06310 or len:LEP3755_23670 | -
rxn01951_c: ATP:N-acyl-D-mannosamine 6-phosphotransferase | N-Acetyl-D-mannosamine + ATP <=> ADP + H+ + N-Acetylmannosamine 6-phosphate | cytosol | 2.7.1.60 | yca:F0T03_06360 | -
rxn15745_c: N-Acetylmuramate 6-Phosphate Hydro-Lyase (N-Acetyl-D-Glucosamine 6-Phosphate Forming) | 2-acetamido-3-O-[(1R)-1-carboxylatoethyl]-2-deoxy-6-O-phosphonato-beta-D-glucopyranose + H2O <=> D-Lactate + N-Acetyl-D-glucosamine 6-phosphate | cytosol | 4.2.1.126 | pva:Pvag_3551 | -
rxn01484_c: N-Acetyl-D-glucosamine-6-phosphate amidohydrolase | H2O + N-Acetyl-D-glucosamine 6-phosphate <=> Acetate + D-Glucosamine phosphate | cytosol | 3.5.1.25 | pva:Pvag_0519 | -
rxn15061_c: D-Glucosamine-6-Phosphate Aminohydrolase (Ketol Isomerizing) | D-Glucosamine phosphate + H2O <=> 6-O-phosphonato-beta-D-fructofuranose + NH3 | cytosol | 3.5.99.6 | pva:Pvag_0520 | -
rxn32450_c: Phosphoglucosamine Mutase | D-Glucosamine phosphate <=> D-Glucosamine1-phosphate | cytosol | 5.4.2.10 | pva:Pvag_3673 | -
rxn30020_c: Glucosamine-1-Phosphate N-Acetyltransferase | Acetyl-CoA + D-Glucosamine1-phosphate => CoA + H+ + N-Acetyl-D-glucosamine1-phosphate | cytosol | 2.3.1.157 | pey:EE896_00245 | -
rxn30068_c: Udp-N-Acetylglucosamine Diphosphorylase | N-Acetyl-D-glucosamine1-phosphate + UTP <=> PPi + UDP-N-acetylglucosamine | cytosol | 2.7.7.23 | pey:EE896_00245 | -
rxn00461_c: Phosphoenolpyruvate:Udp-N-Acetyl-D-Glucosamine 1-Carboxyvinyl-Transferase | UDP-N-acetylglucosamine + Phosphoenolpyruvate => UDP-N-acetylglucosamine enolpyruvate + Phosphate | cytosol | 2.5.1.7 | pva:Pvag_3647 or mpli:E1742_16830 | -
rxn02285_c: UDP-N-acetylmuramate:NADP+ oxidoreductase | NADP + UDP-MurNAc <=> NADPH + H+ + UDP-N-acetylglucosamine enolpyruvate | cytosol | 1.1.1.158, 1.3.1.98 | paj:PAJ_3366 | -
rxn02284_c: UDP-N-acetylmuramate:NADP+ oxidoreductase | UDP-MurNAc + NAD <=> NADH + H+ + UDP-N-acetylglucosamine enolpyruvate | cytosol | 1.1.1.158, 1.3.1.98 | paj:PAJ_3366 | -
rxn00297_c: UDP-N-acetyl-D-glucosamine 2-epimerase | UDP-N-acetylglucosamine <=> UDP-N-acetyl-D-mannosamine | cytosol | 5.1.3.14 | pagc:BEE12_07440 | -
rxn02377_c: UDP-N-acetyl-D-mannosamine:NAD+ 1-oxidoreductase | UDP-N-acetyl-D-mannosamine + H2O + 2 NAD <=> UDP-N-acetyl-D-mannosaminouronate + 2 NADH + 3 H+ | cytosol | 1.1.1.-, 1.1.1.336 | pagg:AL522_05060 | -
rxn15746_c: Protein-N(pai)-phosphohistidine:sugar N(pai)-phosphotransferase | N-Acetylmuramate + Protein N-pros-phosphohistidine <=> 2-acetamido-3-O-[(1R)-1-carboxylatoethyl]-2-deoxy-6-O-phosphonato-beta-D-glucopyranose + Protein histidine | cytosol | 2.7.1.69 | pstw:DSJ_18350 | -
rxn02432_c: CDP-4-dehydro-3,6-dideoxy-D-glucose:NAD+ 3-oxydoreductase | CDP-4-dehydro-3,6-dideoxy-D-glucose + H2O + NAD <=> CDP-4-dehydro-6-deoxy-D-glucose + NADH + H+ | cytosol | 1.17.1.1 | krd:A3780_14965 or mpc:Mar181_0475 | -
rxn02433_c: CDP-4-dehydro-3,6-dideoxy-D-glucose:NADP+ 3-oxydoreductase | H2O + NADP + CDP-4-dehydro-3,6-dideoxy-D-glucose <=> NADPH + H+ + CDP-4-dehydro-6-deoxy-D-glucose | cytosol | 1.17.1.1 | krd:A3780_14965 or mpc:Mar181_0475 | -
rxn07473_c: rxn07473 | NAD + UDPglucuronate => UDP-L-Ara4O + NADH + CO2 | cytosol | 1.1.1.305 | pdis:D8B20_20975 | -
rxn07474_c: rxn07474 | UDP-L-Ara4O + L-Glutamate <=> UDP-L-Ara4N + 2-Oxoglutarate | cytosol | 2.6.1.87, 2.6.1.92 | drs:DEHRE_13200 or pans:FCN45_22940 | -
rxn07475_c: rxn07475 | 10-Formyltetrahydrofolate + UDP-L-Ara4N <=> UDP-L-Ara4FN + H+ + Tetrahydrofolate | cytosol | 2.1.2.13 | pdis:D8B20_20975 | -
rxn07476_c: Udp-4-Deoxy-4-Formamido-L-Arabinose:Undecaprenyl-Phosphate 4-Deoxy-4-Formamido-L-Arabinosyltransferase | UDP-L-Ara4FN + H+ + Undecaprenylphosphate <=> Undecaprenyl phosphate alpha-L-Ara4FN + UDP | cytosol | 2.4.2.-, 2.7.8.30 | pdis:D8B20_18355 or dax:FDQ92_14875 | -
rxn15267_c: N-Acetylneuraminate pyruvate-lyase (N-acetyl-D-mannosamine-forming) | 5-acetamido-3,5-dideoxy-D-glycero-beta-D-galacto-non-2-ulopyranosonate <=> Pyruvate + N-Acetyl-D-mannosamine | cytosol | 4.1.3.3 | yef:FORC2_1211 | -